Pathway: Cyanoamino acid metabolism - Campylobacter hyointestinalis
KEGG pathway chyo00460
Organism: Campylobacter hyointestinalis (Prokaryotes > Bacteria > Campylobacterota > Campylobacter)
Projected from a reference pathway through KEGG orthologs, so not all of it need apply to this organism.
Class: Metabolism > Metabolism of other amino acids

## Reactions
alpha-Aminopropiononitrile => Alanine. alpha-Aminopropiononitrile + 2 H2O <=> Alanine + Ammonia (R03542, EC 3.5.5.1). Catalysed by nitrilase: CHH_0548.
gamma-Amino-gamma-cyanobutanoate => Glutamate. gamma-Amino-gamma-cyanobutanoate + 2 H2O <=> Glutamate + Ammonia (R01887, EC 3.5.5.1). Catalysed by nitrilase: CHH_0548.
L-Asparagine => L-Aspartate. L-Asparagine + H2O <=> L-Aspartate + Ammonia (R00485, EC 3.5.1.1). Catalysed by L-asparaginase: ansB (CHH_0879).
Glycine <=> L-Serine. 5,10-Methylenetetrahydrofolate + Glycine + H2O <=> Tetrahydrofolate + L-Serine (R00945, EC 2.1.2.1). Catalysed by glycine hydroxymethyltransferase: glyA (CHH_0619).
